Cell wall biosynthesis in Prevotella ruminicola 23
Subsystem of AGORA2 Prevotella ruminicola 23, a genome-scale metabolic model of Prevotella ruminicola 23, version 2.01. It holds 32 reactions and 18 genes.
Reactions are grouped by the subsystem they have in other AGORA2 strains.

1. R07384
   CMP + 2 H+ + Plasmenylethanolamine <=> 1-Alkenyl-2-acylglycerol + CDP-ethanolamine(1-)  (cytoplasm)
   Genes: g.559.peg.1380
   MetaNetX MNXR17268

2. Ethanolamine ammonia-lyase, EC 4.3.1.7
   Ethanolamine => Acetaldehyde + Ammonium  (cytoplasm)
   Genes: g.559.peg.2371
   Rhea 15316; KEGG R00749; MetaNetX MNXR97968

3. Ethanolamine phosphorylase, EC 4.99.1.-
   Ethanolamine + phosphate => (2-Aminoethyl)phosphonate + Hydrogen peroxide  (cytoplasm)
   Genes: g.559.peg.76
   MetaNetX MNXR15609

4. glucosamine-1-phosphate N-acetyltransferase, EC 2.3.1.157
   Acetyl-CoA + D-Glucosamine 1-phosphate => N-Acetyl-D-glucosamine 1-phosphate + CoA + H+  (cytoplasm)
   MetaNetX MNXR2417

5. glutamine synthetase (uaaAgld), EC 6.3.1.2
   ATP + Ammonium + Undecaprenyl-diphospho-N-acetylmuramoyl-(N-acetylglucosamine)-L-alanyl-D-glutamyl-L-lysyl-D-alanyl-D-alanine => ADP + H+ + phosphate + Undecaprenyl-diphospho-N-acetylmuramoyl-(N-acetylglucosamine)-L-alanyl-D-glutaminyl-L-lysyl-D-alanyl-D-alanine  (cytoplasm)
   Genes: g.559.peg.1894
   MetaNetX MNXR83019

6. phosphoglucosamine mutase, EC 5.4.2.10
   D-Glucosamine 1-phosphate <=> D-Glucosamine 6-phosphate  (cytoplasm)
   Genes: 264731.4.293_3.peg or 264731.4.933_3.peg
   MetaNetX MNXR4183

7. DTDP-4-Dehydrorhamnose 3, 5-Epimerase, EC 5.1.3.13
   dTDP-4-dehydro-6-deoxy-alpha-D-glucose(2-) => dTDP-4-dehydro-6-deoxy-L-mannose(2-)  (cytoplasm)
   Genes: g.559.peg.2360
   MetaNetX MNXR74752

8. myristoyl-lipoteichoic acid synthesis (n=24), linked, N-acetylglucosamine substituted, EC 2.7.8.-
   Myristoyllipoteichoic acid (n=24), linked, unsubstituted + 24 UDP-N-acetyl-alpha-D-glucosamine(2-) <=> 24 H+ + Myristoyllipoteichoic acid (n=24), linked, N-acetyl-D-glucosamine + 24 UDP  (cytoplasm)
   Genes: g.559.peg.85
   MetaNetX MNXR67455

9. palmitoyl-lipoteichoic acid synthesis (n=24), linked, N-acetylglucosamine substituted, EC 2.7.8.-
   Palmitoyllipoteichoic acid (n=24), linked, unsubstituted + 24 UDP-N-acetyl-alpha-D-glucosamine(2-) <=> 24 H+ + Palmitoyllipoteichoic acid (n=24), linked, N-acetyl-D-glucosamine + 24 UDP  (cytoplasm)
   Genes: g.559.peg.85
   MetaNetX MNXR67454

10. stearoyl-lipoteichoic acid synthesis (n=24), linked, N-acetylglucosamine substituted, EC 2.7.8.-
   Stearoyllipoteichoic acid (n=24), linked, unsubstituted + 24 UDP-N-acetyl-alpha-D-glucosamine(2-) <=> 24 H+ + Stearoyllipoteichoic acid (n=24), linked, N-acetyl-D-glucosamine + 24 UDP  (cytoplasm)
   Genes: g.559.peg.85
   MetaNetX MNXR67456

11. anteisopentadecanoyl-lipoteichoic acid synthesis (n=24), linked, N-acetylglucosamine substituted, EC 2.7.8.-
   Anteisopentadecanoyllipoteichoic acid (n=24), linked, unsubstituted + 24 UDP-N-acetyl-alpha-D-glucosamine(2-) <=> Anteisopentadecanoyllipoteichoic acid (n=24), linked, N-acetyl-D-glucosamine + 24 H+ + 24 UDP  (cytoplasm)
   Genes: g.559.peg.85
   MetaNetX MNXR67461

12. anteisoheptadecanoyl-lipoteichoic acid synthesis (n=24), linked, N-acetylglucosamine substituted, EC 2.7.8.-
   Anteisoheptadecanoyllipoteichoic acid (n=24), linked, unsubstituted + 24 UDP-N-acetyl-alpha-D-glucosamine(2-) <=> Anteisoheptadecanoyllipoteichoic acid (n=24), linked, N-acetyl-D-glucosamine + 24 H+ + 24 UDP  (cytoplasm)
   Genes: g.559.peg.85
   MetaNetX MNXR67458

13. isotetradecanoyl-lipoteichoic acid synthesis (n=24), linked, N-acetylglucosamine substituted, EC 2.7.8.-
   Isotetradecanoyllipoteichoic acid (n=24), linked, unsubstituted + 24 UDP-N-acetyl-alpha-D-glucosamine(2-) <=> 24 H+ + Isotetradecanoyllipoteichoic acid (n=24), linked, N-acetyl-D-glucosamine + 24 UDP  (cytoplasm)
   Genes: g.559.peg.85
   MetaNetX MNXR67459

14. isopentadecanoyl-lipoteichoic acid synthesis (n=24), linked, N-acetylglucosamine substituted, EC 2.7.8.-
   Isopentadecanoyllipoteichoic acid (n=24), linked, unsubstituted + 24 UDP-N-acetyl-alpha-D-glucosamine(2-) <=> 24 H+ + Isopentadecanoyllipoteichoic acid (n=24), linked, N-acetyl-D-glucosamine + 24 UDP  (cytoplasm)
   Genes: g.559.peg.85
   MetaNetX MNXR67460

15. isohexadecanoyl-lipoteichoic acid synthesis (n=24), linked, N-acetylglucosamine substituted, EC 2.7.8.-
   Isohexadecanoyllipoteichoic acid (n=24), linked, unsubstituted + 24 UDP-N-acetyl-alpha-D-glucosamine(2-) <=> 24 H+ + Isohexadecanoyllipoteichoic acid (n=24), linked, N-acetyl-D-glucosamine + 24 UDP  (cytoplasm)
   Genes: g.559.peg.85
   MetaNetX MNXR67462

16. isoheptadecanoyl-lipoteichoic acid synthesis (n=24), linked, N-acetylglucosamine substituted, EC 2.7.8.-
   Isoheptadecanoyllipoteichoic acid (n=24), linked, unsubstituted + 24 UDP-N-acetyl-alpha-D-glucosamine(2-) <=> 24 H+ + Isoheptadecanoyllipoteichoic acid (n=24), linked, N-acetyl-D-glucosamine + 24 UDP  (cytoplasm)
   Genes: g.559.peg.85
   MetaNetX MNXR67457

17. UDP-N-acetylenolpyruvoylglucosamine reductase, EC 1.1.1.158
   H+ + NADPH + UDP-N-acetyl-3-O-(1-carboxyvinyl)-D-glucosamine => NADP+ + UDP-N-acetylmuramate  (cytoplasm)
   Genes: g.559.peg.2434
   MetaNetX MNXR55988

18. UDP-N-acetylmuramoyl-L-alanine synthetase, EC 6.3.2.8
   L-alanine + ATP + UDP-N-acetylmuramate => ADP + H+ + phosphate + UDP-N-acetylmuramoyl-L-alanine  (cytoplasm)
   Genes: g.559.peg.1374
   MetaNetX MNXR55986

19. UDP-N-acetylmuramoyl-L-alanyl-D-glutamate synthetase, EC 6.3.2.9
   ATP + D-Glutamate + UDP-N-acetylmuramoyl-L-alanine => ADP + H+ + phosphate + UDP-N-acetylmuramoyl-L-alanyl-D-glutamate  (cytoplasm)
   Genes: g.559.peg.1598
   MetaNetX MNXR5205

20. UDP-N-acetylmuramoyl-L-alanyl-D-glutamyl-meso-2,6-diaminopimelate synthetase, EC 6.3.2.13
   meso-2,6-Diaminoheptanedioate + ATP + UDP-N-acetylmuramoyl-L-alanyl-D-glutamate => ADP + H+ + phosphate + UDP-N-acetylmuramoyl-L-alanyl-D-gamma-glutamyl-meso-2,6-diaminopimelate  (cytoplasm)
   Genes: g.559.peg.1733
   MetaNetX MNXR5186

21. UDP-N-acetylmuramoyl-L-alanyl-D-glutamyl-meso-2,6-diaminopimeloyl-D-alanyl-D-alanine synthetase, EC 6.3.2.15
   D-Alanyl-D-alanine + ATP + UDP-N-acetylmuramoyl-L-alanyl-D-gamma-glutamyl-meso-2,6-diaminopimelate => ADP + H+ + phosphate + UDP-N-acetylmuramoyl-L-alanyl-D-glutamyl-meso-2,6-diaminopimeloyl-D-alanyl-D-alanine  (cytoplasm)
   MetaNetX MNXR5251

22. phospho-N-acetylmuramoyl-pentapeptide-transferase (meso-2,6-diaminopimelate), EC 2.7.8.13
   Undecaprenyl phosphate + UDP-N-acetylmuramoyl-L-alanyl-D-glutamyl-meso-2,6-diaminopimeloyl-D-alanyl-D-alanine => Undecaprenyl-diphospho-N-acetylmuramoyl-L-alanyl-D-glutamyl-meso-2,6-diaminopimeloyl-D-alanyl-D-alanine + UMP  (cytoplasm)
   Genes: g.559.peg.1380
   MetaNetX MNXR4101

23. UDP-N-acetylglucosamine-N-acetylmuramyl-(pentapeptide)pyrophosphoryl-undecaprenol N-acetylglucosamine transferase, EC 2.4.1.227
   UDP-N-acetyl-alpha-D-glucosamine(2-) + Undecaprenyl-diphospho-N-acetylmuramoyl-L-alanyl-D-glutamyl-meso-2,6-diaminopimeloyl-D-alanyl-D-alanine => H+ + Undecaprenyl-diphospho-N-acetylmuramoyl-(N-acetylglucosamine)-L-ala-D-glu-meso-2,6-diaminopimeloyl-D-ala-D-ala + UDP  (cytoplasm)
   Genes: g.559.peg.1000
   MetaNetX MNXR55985

24. glutamine synthetase (uaagmda), EC 6.3.1.2
   ATP + Ammonium + Undecaprenyl-diphospho-N-acetylmuramoyl-(N-acetylglucosamine)-L-ala-D-glu-meso-2,6-diaminopimeloyl-D-ala-D-ala => ADP + H+ + phosphate + Undecaprenyl-diphospho-N-acetylmuramoyl-(N-acetylglucosamine)-L-alanyl-D-glutaminyl-meso-2,6-diaminopimeloyl-D-alanyl-D-alanine  (cytoplasm)
   Genes: g.559.peg.1894
   MetaNetX MNXR83021

25. Peptidoglycan subunit synthesis
   Peptidoglycan polymer (n-1 subunits) + H+ + Undecaprenyl-diphospho-N-acetylmuramoyl-(N-acetylglucosamine)-L-ala-D-glu-meso-2,6-diaminopimeloyl-D-ala-D-ala => Peptidoglycan polymer (n subunits) + CO2 + Undecaprenyl diphosphate  (cytoplasm)
   Genes: g.559.peg.2723
   MetaNetX MNXR67415

26. undecaprenyl-diphosphatase, EC 3.6.1.27
   H2O + Undecaprenyl diphosphate => H+ + phosphate + Undecaprenyl phosphate  (cytoplasm)
   Genes: g.559.peg.556
   MetaNetX MNXR55989

27. UDP-N-acetylglucosamine:undecaprenylphosphate N-acetylglucosamine -1-phosphate transferase, EC 2.7.8.33
   UDP-N-acetyl-alpha-D-glucosamine(2-) + Undecaprenyl phosphate => UMP + Undecaprenyl diphospho N-acetyl-glucosamine  (cytoplasm)
   Genes: g.559.peg.85
   MetaNetX MNXR81467

28. phospho-N-acetylmuramoyl-pentapeptide-transferase (gamma-glutamate), EC 2.7.8.13
   UDP-N-acetylmuramoyl-L-alanyl-gamma-D-glutamyl-L-lysyl-D-alanyl-D-alanine + Undecaprenyl phosphate => Undecaprenyl-diphospho-N-acetylmuramoyl-L-alanyl-gamma-D-glutamyl-L-lysyl-D-alanyl-D-alanine + UMP  (cytoplasm)
   Genes: g.559.peg.1380
   MetaNetX MNXR55822

29. UDP-N-acetylglucosamine-N-acetylmuramyl-(pentapeptide)pyrophosphoryl-undecaprenol N-acetylglucosamine transferase, EC 2.4.1.227
   Undecaprenyl-diphospho-N-acetylmuramoyl-L-alanyl-gamma-D-glutamyl-L-lysyl-D-alanyl-D-alanine + UDP-N-acetyl-alpha-D-glucosamine(2-) => H+ + Undecaprenyl-diphospho-N-acetylmuramoyl-(N-acetylglucosamine)-L-alanyl-gamma-D-glutamyl-L-lysyl-D-alanyl-D-alanine + UDP  (cytoplasm)
   Genes: g.559.peg.1000
   MetaNetX MNXR55984

30. glutamine synthetase (uaaGgla), EC 6.3.1.2
   ATP + Ammonium + Undecaprenyl-diphospho-N-acetylmuramoyl-(N-acetylglucosamine)-L-alanyl-gamma-D-glutamyl-L-lysyl-D-alanyl-D-alanine => ADP + H+ + phosphate + Undecaprenyl-diphospho-N-acetylmuramoyl-(N-acetylglucosamine)-L-alanyl-D-isoglutaminyl-L-lysyl-D-alanyl-D-alanine  (cytoplasm)
   Genes: g.559.peg.1894
   MetaNetX MNXR83020

31. Undecaprenyl diphosphate synthase, EC 2.5.1.31
   Farnesyl diphosphate + 8 Isopentenyl diphosphate => 8 Diphosphate + Undecaprenyl diphosphate  (cytoplasm)
   Genes: g.559.peg.1985 or g.559.peg.1881
   MetaNetX MNXR55990

32. URFGTT, EC 2.1.1.-
   2-Octaprenyl-6-methoxy-1,4-benzoquinone + S-Adenosyl-L-methionine => 2-Octaprenyl-3-methyl-6-methoxy-1,4-benzoquinone + S-Adenosyl-L-homocysteine + H+  (cytoplasm)
   Genes: 264731.4.694_13.peg
   MetaNetX MNXR56039